Malonyl-CoA biosynthesis in Mesorhizobium atlanticum

Class: Lipid metabolism. Proteins placed by automatic annotation (unreviewed entries).

Sub-pathway: malonyl-CoA from acetyl-CoA
Step 1 of 1: biotin carboxylase (EC 6.3.4.14). Genes: accC (DPM35_25660, A0A330GVF7)
  N(6)-biotinyl-L-lysyl-[protein] + hydrogencarbonate + ATP = N(6)-carboxybiotinyl-L-lysyl-[protein] + ADP + phosphate + H(+) [RHEA:13501]
Step 1 of 1: acetyl-CoA carboxytransferase (EC 2.1.3.15). Genes: accA (DPM35_23050, A0A330GLU1), accD (DPM35_20280, A0A330GTH1)
  N(6)-carboxybiotinyl-L-lysyl-[protein] + acetyl-CoA = N(6)-biotinyl-L-lysyl-[protein] + malonyl-CoA [RHEA:54728]
